Homologous recombination - Crenobacter cavernae
KEGG pathway ccah03440
Organism: Crenobacter cavernae (Prokaryotes > Bacteria > Betaproteobacteria > Crenobacter)
The steps and any description are KEGG's general ones. This genome's genes are matched to them by orthology.
Class: Genetic Information Processing > Replication and repair

Genes
- recJ (DWG20_13095): single-stranded-DNA-specific exonuclease RecJ [K07462; EC 3.1.-.-]
- ssb (DWG20_00630): single-stranded DNA-binding protein [K03111]
- DWG20_10950: DNA repair protein RecO [K03584]
- DWG20_13900: recombination protein RecR [K06187]
- recA (DWG20_13925): recombinase RecA [K03553]
- DWG20_07365: DNA polymerase I [K02335; EC 2.7.7.7]
- DWG20_03995: Holliday junction branch migration protein RuvA [K03550]
- DWG20_04010: Holliday junction branch migration DNA helicase RuvB [K03551; EC 5.6.2.4]
- DWG20_03990: crossover junction endodeoxyribonuclease RuvC [K01159; EC 3.1.21.10]
- DWG20_08025: ATP-dependent DNA helicase RecG [K03655; EC 5.6.2.4]
- DWG20_00215: MloB [K03655; EC 5.6.2.4]
- recB (DWG20_07645): exodeoxyribonuclease V subunit beta [K03582; EC 3.1.11.5]
- recC (DWG20_07640): exodeoxyribonuclease V subunit gamma [K03583; EC 3.1.11.5]
- recD (DWG20_07655): exodeoxyribonuclease V subunit alpha [K03581; EC 3.1.11.5]
- DWG20_14750: DNA polymerase III subunit alpha [K02337; EC 2.7.7.7]
- DWG20_06105: DNA polymerase III subunit beta [K02338; EC 2.7.7.7]
- DWG20_12080: hypothetical protein [K02338; EC 2.7.7.7]
- DWG20_13910: DNA polymerase III subunit gamma/tau [K02343; EC 2.7.7.7]
- DWG20_06430: DNA polymerase III subunit delta [K02340; EC 2.7.7.7]
- holB (DWG20_01910): DNA polymerase III subunit delta' [K02341; EC 2.7.7.7]
- DWG20_15535: DNA polymerase III subunit epsilon [K02342; EC 2.7.7.7]
- DWG20_15675: 3'-5' exonuclease [K02342; EC 2.7.7.7]
- DWG20_01170: ethanolamine utilization protein [K02342; EC 2.7.7.7]
- DWG20_11460: DNA polymerase III subunit chi [K02339; EC 2.7.7.7]
- DWG20_02245: primosomal protein N' [K04066; EC 5.6.2.4]
- priB (DWG20_01830): primosomal replication protein N [K02686]
